TCA cycle II (plants and fungi)

Organism: Brassica oleracea var. oleracea
Source: Boleracea_oleraceaCyc enzyme list, placed on PMN pathways by enzyme name (computationally predicted pathway/genome database)

Reaction steps:
1. fumarate + H2O <=> (S)-malate (EC 4.2.1.2; FUMHYDR-RXN)
   enzyme: fumarase C, encoded by Bo4g198680, Bo4g001140, Bo4g003450, Bo4g001130
   follows step 9
2. (S)-malate + NAD+ <=> oxaloacetate + NADH + H+ (EC 1.1.1.37; MALATE-DEH-RXN)
   enzyme: malate dehydrogenase, encoded by Bo6g031300, Bo5g092980, Bo3g007180, Bo7g062050, Bo9g173890, Bo9g098950, Bo3g183840, Bo2g009460, Bo5g004570, Bo8g002940, Bo5g016610, Bo3g167150, Bo2g015430, Bo9g134980, Bo9g002400, Bo3g018790, Bo3g042870, Bo6g029380, Bo7g041300, Bo1g098510, Bo9g022470, Bo7g095660, Bo2g010580, Bo01160s020, Bo4g151040, Bo2g151780, Bo6g086090, Bo6g029400, Bo6g073090, Bo3g115020, Bo7g108950, Bo2g028650, Bo3g134610, Bo6g072220, Bo9g059040, Bo2g015400, Bo3g054700
3. acetyl-CoA + H2O + oxaloacetate => citrate + coenzyme A + H+ (EC 2.3.3.3, 2.3.3.16, 2.3.3.1; CITSYN-RXN)
   enzyme: citrate synthase, encoded by Bo3g037260, Bo4g108210, Bo4g194920, Bo8g092900, Bo6g076080, Bo8g092890, Bo4g017330, Bo3g165860, Bo4g106320, Bo8g092880
4. citrate <=> cis-aconitate + H2O (EC 4.2.1.3; ACONITATEDEHYDR-RXN)
   enzyme: aconitase, encoded by Bo1g006160, Bo8g051550, Bo9g119010, Bo3g086730, Bo7g027890, Bo3g155790
5. cis-aconitate + H2O <=> D-threo-isocitrate (EC 4.2.1.3; ACONITATEHYDR-RXN)
   enzyme: aconitase, encoded by Bo1g006160, Bo8g051550, Bo9g119010, Bo3g086730, Bo7g027890, Bo3g155790
6. NAD+ + D-threo-isocitrate => 2-oxoglutarate + NADH + CO2 (EC 1.1.1.286, 1.1.1.41; ISOCITRATE-DEHYDROGENASE-NAD+-RXN)
   enzyme: isocitrate dehydrogenase, encoded by Bo7g014940, Bo3g002260, Bo6g099590, Bo2g052640, Bo3g155640, Bo2g003960, Bo6g074770, Bo9g008660, Bo00706s050, Bo6g036060, Bo5g138060, Bo02174s010, Bo6g083620, Bo9g183040, Bo3g166960, Bo1g006610, Bo3g009870
7. 2-oxoglutarate + coenzyme A + NAD+ => succinyl-CoA + CO2 + NADH (EC 1.2.1.105; 2OXOGLUTARATEDEH-RXN)
   no enzyme is linked to this step in the database
8. succinyl-CoA + ADP + phosphate <=> succinate + coenzyme A + ATP (EC 6.2.1.5; SUCCCOASYN-RXN)
   enzyme: succinyl-CoA synthetase, encoded by Bo9g029370, Bo9g174530, Bo7g003570, Bo3g004830, Bo2g008990, Bo7g097820
9. an electron-transfer quinone + succinate [in] <=> an electron-transfer quinol + fumarate [in] (EC 1.3.5.1; RXN-14971; location: inner membrane (sensu Gram-negative Bacteria))
   enzyme: succinate dehydrogenase, encoded by Bo00615s230, Bo8g034350, Bo2g167770, Bo3g039220, Bo3g039310, Bo4g197110, Bo8g055840, Bo3g114880, Bo7g064530, Bo6g064670, Bo7g084520, Bo8g017980, Bo2g140660, Bo3g094190, Bo9g021560, Bo9g008240, Bo3g094180, Bo9g173940, Bo9g021680

Genes (99): Bo4g198680, Bo4g001140, Bo4g003450, Bo4g001130, Bo6g031300, Bo5g092980, Bo3g007180, Bo7g062050, Bo9g173890, Bo9g098950, Bo3g183840, Bo2g009460, Bo5g004570, Bo8g002940, Bo5g016610, Bo3g167150, Bo2g015430, Bo9g134980, Bo9g002400, Bo3g018790, Bo3g042870, Bo6g029380, Bo7g041300, Bo1g098510, Bo9g022470, Bo7g095660, Bo2g010580, Bo01160s020, Bo4g151040, Bo2g151780, Bo6g086090, Bo6g029400, Bo6g073090, Bo3g115020, Bo7g108950, Bo2g028650, Bo3g134610, Bo6g072220, Bo9g059040, Bo2g015400, Bo3g054700, Bo3g037260, Bo4g108210, Bo4g194920, Bo8g092900, Bo6g076080, Bo8g092890, Bo4g017330, Bo3g165860, Bo4g106320, Bo8g092880, Bo1g006160, Bo8g051550, Bo9g119010, Bo3g086730, Bo7g027890, Bo3g155790, Bo7g014940, Bo3g002260, Bo6g099590, Bo2g052640, Bo3g155640, Bo2g003960, Bo6g074770, Bo9g008660, Bo00706s050, Bo6g036060, Bo5g138060, Bo02174s010, Bo6g083620, Bo9g183040, Bo3g166960, Bo1g006610, Bo3g009870, Bo9g029370, Bo9g174530, Bo7g003570, Bo3g004830, Bo2g008990, Bo7g097820, Bo00615s230, Bo8g034350, Bo2g167770, Bo3g039220, Bo3g039310, Bo4g197110, Bo8g055840, Bo3g114880, Bo7g064530, Bo6g064670, Bo7g084520, Bo8g017980, Bo2g140660, Bo3g094190, Bo9g021560, Bo9g008240, Bo3g094180, Bo9g173940, Bo9g021680

Identifier: PWY-5690
Synonyms: TCA cycle -- aerobic respiration; tricarboxylic acid cycle; citric acid cycle; Szent-Gyorgyi-Krebs cycle; Krebs cycle
Pathway class: TCA cycle
Part of: superpathway of cytosolic glycolysis (plants), pyruvate dehydrogenase and TCA cycle
Evidence in the reference record: computational

Summary (from the reference record of this pathway):
One of the main differences between the eukaryotic TCA cycle (described in this pathway) and the prokaryotic TCA cycle I (prokaryotic) is that the later contains an alternative route between (S)-malate and oxaloacetate, catalyzed by the enzyme malate:quinone oxidoreductase (EC 1.1.99.16). That enzyme is found in some bacteria, but is absence from most eukaryotes, in which the reaction is catalyzed only by the mitochondrial malate dehydrogenase (EC 1.1.1.37). Another difference concerns the enzyme isocitrate dehydrogenase. Prokaryotes possess only an isocitrate dehydrogenase (NADP-dependent) form, which supports both respiration via the TCA cycle and glutamate biosynthesis for anabolic reactions. Eukaryotes, on the other hand, have two types of the enzyme - NADP-dependent forms (EC 1.1.1.42) and NAD-dependent forms (EC 1.1.1.41). It has been shown that the NADP-dependent enzymes are involved primarily in glutamate biosynthesis, while the NAD-dependent enzymes are involved in respiration [PMID 2198251].
